Pathway: O-Antigen nucleotide sugar biosynthesis - Microbacterium albipurpureum
KEGG pathway malp00541
Organism: Microbacterium albipurpureum (Prokaryotes > Bacteria > Actinomycetota > Microbacterium)
Genes are placed on KEGG's reference pathway by orthology. The organism may not use every step.
Class: Metabolism > Glycan biosynthesis and metabolism

[dTDP-L-Rha biosynthesis, Glc-1P => dTDP-L-Rha (module M00793, complete in this genome)]
Step 1: D-Glucose 1-phosphate => dTDP-glucose. dTTP + D-Glucose 1-phosphate <=> Diphosphate + dTDP-glucose (R02328, EC 2.7.7.24). Catalysed by glucose-1-phosphate thymidylyltransferase: rfbA (QSU92_14270).
Step 2: dTDP-glucose => dTDP-4-oxo-6-deoxy-D-glucose. dTDP-glucose <=> dTDP-4-oxo-6-deoxy-D-glucose + H2O (R06513, EC 4.2.1.46). Catalysed by dTDP-glucose 4,6-dehydratase: rfbB (QSU92_14265).
Step 3: dTDP-4-oxo-6-deoxy-D-glucose <=> dTDP-4-dehydro-beta-L-rhamnose (R06514, EC 5.1.3.13). Catalysed by dTDP-4-dehydrorhamnose 3,5-epimerase/reductase: rfbD (QSU92_14260).
Step 4: dTDP-4-dehydro-beta-L-rhamnose => dTDP-L-rhamnose. dTDP-L-rhamnose + NADP+ <=> dTDP-4-dehydro-beta-L-rhamnose + NADPH + H+ (R02777, EC 1.1.1.133). Catalysed by dTDP-4-dehydrorhamnose 3,5-epimerase/reductase: rfbD.

[Further reactions]
  UDP-glucose => UDP-glucuronate. UDP-glucose + H2O + 2 NAD+ <=> UDP-glucuronate + 2 NADH + 2 H+ (R00286, EC 1.1.1.22). Catalysed by UDPglucose 6-dehydrogenase: QSU92_12190.
  N-Acetyl-D-mannosamine 6-phosphate <=> N-Acetylneuraminate 9-phosphate. N-Acetylneuraminate 9-phosphate + Orthophosphate <=> N-Acetyl-D-mannosamine 6-phosphate + Phosphoenolpyruvate + H2O (R04435, EC 2.5.1.56). Catalysed by N-acetylneuraminate synthase: QSU92_16075.
  UDP-2-acetamido-3-amino-2,3-dideoxy-alpha-D-glucuronate => UDP-2,3-diacetamido-2,3-dideoxy-alpha-D-glucuronate. Acetyl-CoA + UDP-2-acetamido-3-amino-2,3-dideoxy-alpha-D-glucuronate <=> CoA + UDP-2,3-diacetamido-2,3-dideoxy-alpha-D-glucuronate (R10100, EC 2.3.1.201). Catalysed by UDP-2-acetamido-3-amino-2,3-dideoxy-glucuronate N-acetyltransferase: QSU92_14190.
  N-Acetyl-D-mannosamine => N-Acetylneuraminate. N-Acetylneuraminate + Orthophosphate <=> N-Acetyl-D-mannosamine + Phosphoenolpyruvate + H2O (R01804, EC 2.5.1.56). Catalysed by N-acetylneuraminate synthase: QSU92_16075.
  UDP-N-acetyl-alpha-D-glucosamine <=> UDP-N-acetyl-D-mannosamine (R00420, EC 5.1.3.14). Catalysed by UDP-N-acetylglucosamine 2-epimerase (non-hydrolysing): wecB (QSU92_14245).
  D-Mannose 1-phosphate <=> GDP-mannose. GTP + D-Mannose 1-phosphate <=> Diphosphate + GDP-mannose (R00885, EC 2.7.7.13). Catalysed by mannose-1-phosphate guanylyltransferase: QSU92_13970.
  D-Glucose 1-phosphate <=> UDP-glucose. UTP + D-Glucose 1-phosphate <=> Diphosphate + UDP-glucose (R00289, EC 2.7.7.9). Catalysed by UTP--glucose-1-phosphate uridylyltransferase: QSU92_02585.
  N-Acetyl-alpha-D-glucosamine 1-phosphate => UDP-N-acetyl-alpha-D-glucosamine. UTP + N-Acetyl-alpha-D-glucosamine 1-phosphate <=> Diphosphate + UDP-N-acetyl-alpha-D-glucosamine (R00416, EC 2.7.7.23). Catalysed by bifunctional UDP-N-acetylglucosamine pyrophosphorylase / glucosamine-1-phosphate N-acetyltransferase: glmU (QSU92_02115).

[Modules complete in this genome]
  dTDP-L-Rha biosynthesis, Glc-1P => dTDP-L-Rha (M00793)
